Pathway: Neuroactive ligand-receptor interaction - Anolis carolinensis (green anole)
KEGG pathway acs04080
Organism: Anolis carolinensis (green anole) (Eukaryotes > Animals > Reptiles > Squamata)
The steps and any description are KEGG's general ones. This genome's genes are matched to them by orthology.
Class: Environmental Information Processing > Signaling molecules and interaction

Interactions and regulation (reference wiring, genes placed by orthology):
  Acetylcholine activates chrm1 group (chrm1, chrm2, chrm3, chrm4, chrm5).
  L-Adrenaline/L-Noradrenaline activates adra1a group (adra1a, adra1d, adra2a, adra2b, adrb1, adrb2, adrb3, 100555911 [ADRA2A]).
  Dopamine activates drd1 group (drd1, drd2, drd3, drd4, drd5, 100566713 [DRD5], 100568121 [DRD5]).
  ghrl activates ghsr/100563939 [GHSR].
  pomc activates mc2r group (mc2r, mc3r, mc4r, mc5r).
  f2 group (f2, plg, 100553873 [PRSS1_2_3], 100565603 [PRSS1_2_3], 100565795 [PRSS1_2_3], 100566067 [PRSS1_2_3], 100567111 [PRSS1_2_3], 100565934 [CTSG], 103281292 [CTSG], 100557669 [GZMA]) activates f2r group (f2r, f2rl1, f2rl2, 107982334 [F2R]).
  Anandamide/2-Arachidonoylglycerol activates cnr1/cnr2.
  2-Acetyl-1-alkyl-sn-glycero-3-phosphocholine activates ptafr.
  calcb/adm/iapp activates calcr/calcrl.
  crh/ucn3 activates crhr1/crhr2.
  Calcitonin activates calcr/calcrl.
  lypd6/lypd6b activates chrna1 group (chrna1, chrna2, chrna4, chrna6, chrna9, chrna10, chrnb2, chrnb3, chrnd, chrne, chrng, 100562246 [CHRNA7], 100562855 [CHRNA7]).
  N-Acetylaspartylglutamate activates grin1 group (grin1, grin2a, grin2b, grin2c, grin2d, grin3a, grin3b).
  4-Aminobutanoate activates gabra3 group (gabra3, gabra6, gabra1, gabra4, gabra5, gabra2, gabrb3, gabrb2, gabrb1, gabre, gabrg2, gabrg3, gabrg1, gabrp, gabrr1, gabrr2, gabrr3, gabrq, 100552978 [GABRP]).
  Acetylcholine activates chrna1 group.
  Serotonin activates htr1f group (htr1f, htr1e, htr1b, htr1a, htr1d, htr2c, htr2a, htr2b, htr4, htr5a, htr6, htr7, 100560142 [HTR7]).
  Histamine activates hrh1 group (hrh1, hrh2, hrh3, 103279197 [HRH2], 100559929 [HRH3]).
  Tyramine/Tryptamine/Octopamine activates taar1/taar2/taar5.
  mln activates mlnr.
  nmu activates nmur1/nmur2.
  npff/npvf activates npffr1/npffr2/100553797 [NPFFR1].
  pmch activates mchr1/100556889 [MCHR1].
  trh activates trhr/100562947 [TRHR].
  103279270 [GIP] activates gipr.
  gcg/103277774 [GCG] activates gcgr/100562512 [GCGR].
  gcg/103277774 [GCG] activates glp1r/glp2r.
  ATP/UTP/ADP activates p2rx2 group (p2rx2, p2rx3, p2rx4, p2rx7, p2rx6).
  L-Glutamate activates gria1 group (gria1, gria2, gria3, gria4, grik1, grik2, grik3, grik4, grik5, grid1, grid2, grin1, grin2a, grin2b, grin2c, grin2d, grin3a, grin3b).
  L-Aspartate activates gria1 group.
  L-Cysteate activates gria1 group.
  L-Homocysteic acid activates gria1 group.
  agt activates agtr1/agtr2.
  npy/pyy activates npy1r group (npy1r, npy2r, npy5r, gpr83, 100564439 [NPY2R], 100559715 [NPY6R]).
  npw/npb activates npbwr1/npbwr2.
  nps activates npsr1.
  fshb/cga activates fshr.
  tshb/cga activates tshr.
  gpha2/gphb5 activates tshr.
  Melatonin activates mtnr1a group (mtnr1a, gpr50, mtnr1b, 100553233 [MTNR1A]).
  1-Acyl-sn-glycerol 3-phosphate activates lpar4 group (lpar4, lpar1, lpar2, lpar3, 100556160 [LPAR4]).
  pth/pth2 activates pth1r/pth2r/100556910 [PTH1R].
  adcyap1 activates adcyap1r1.
  Glycine activates glra1 group (glra1, glra2, glra3, glrb).
  beta-Alanine activates glra1 group.
  Taurine activates glra1 group.
  N-Arachidonyldopamine activates trpv1.
  grp activates nmbr/grpr/brs3.
  kng1 activates bdkrb2.
  c3 group (c3, 100560431 [C3], 100566793 [C3], 100566988 [C3]) activates c3ar1.
  Bombesin activates nmbr/grpr/brs3.
  nts activates ntsr1.
  pomc group (pomc, penk, pdyn, pnoc) activates oprd1 group (oprd1, oprk1, oprm1, oprl1).
  Morphine activates oprd1 group.
  Endomorphin-1/Endomorphin-2 activates oprd1 group.
  Prostaglandin E2 activates ptger1 group (ptger1, ptger2, ptger3, ptger4).
  Sphingosine 1-phosphate/Sphinganine 1-phosphate activates s1pr1 group (s1pr1, s1pr3, s1pr2, s1pr4, s1pr5).
  Leukotriene B4 activates ltb4r/ltb4r2/100562088 [LTB4R1].
  vip activates vipr1/100564129 [VIPR1].
  N-Oleoyldopamine activates trpv1.
  Anandamide activates trpv1.
  Porphyrin activates tspo/tspo2.
  Palmitoylethanolamide activates trpv1.
  cck activates cckar/103282605 [CCKBR].
  sst/cort activates sstr2/sstr3/sstr5.
  hcrt activates hcrtr2.
  Prostaglandin F2alpha activates ptgfr.
  Prostaglandin I2 activates ptgir.
  agt activates 100560819 [MAS1].
  rln2/rln3/insl5 activates rxfp1.
  L-Glutamate/L-Aspartate/L-Cysteate activates grm1 group (grm1, grm2, grm3, grm4, grm5, grm6, grm7, grm8).
  100555670 [GH] activates ghr.
  Cortisol activates nr3c1.
  Triiodothyronine/Thyroxine activates thra/thrb.
  edn1/edn3 activates ednra/ednrb/100568056 [EDNRB].
  gal/103280315 [GAL] activates galr1 group (galr1, galr2, galr3, 100567205 [GALR1]).
  spx/SPX2 activates galr1 group.
  tac1 activates tacr1.
  tac1 activates tacr2.
  Adenosine activates adora2a/adora3/100567853 [ADORA1].
  ATP/UTP/ADP activates p2ry6 group (p2ry6, lpar6, p2ry10, lpar4, gpr35, p2ry14, p2ry11, p2ry13, 100553477 [LPAR6], 100563831 [P2RY10], 100556160 [LPAR4], 100556702 [P2RY8]).
  Leukotriene C4/Leukotriene D4/Leukotriene E4 activates cysltr1.
  4-Aminobutanoate activates gabbr1/gabbr2/gpr156.
  lep activates lepr.
  Progesterone activates pgrmc2/pgrmc1.
  Progesterone activates pgrmc2/pgrmc1.

Genes:
  100553873: gilatoxin [K01312; EC 3.4.21.4]
  100565603: cationic trypsin-3 [K01312; EC 3.4.21.4]
  100565795: trypsin I-P38 [K01312; EC 3.4.21.4]
  100566067: trypsin-3 [K01312; EC 3.4.21.4]
  100567111: trypsin-3 [K01312; EC 3.4.21.4]
  f2 (100566916): coagulation factor II, thrombin [K01313; EC 3.4.21.5]
  plg (100554661): plasminogen [K01315; EC 3.4.21.7]
  100565934: mast cell protease 1A [K01319; EC 3.4.21.20]
  103281292: cathepsin G [K01319; EC 3.4.21.20]
  100557669: granzyme A [K01352; EC 3.4.21.78]
  kng1 (100562042): kininogen 1 [K03898]
  f2r (100566666): coagulation factor II thrombin receptor [K03914]
  107982334: proteinase-activated receptor 1-like [K03914]
  bdkrb2 (100561539): bradykinin receptor B2 [K03916]
  c3 (100555124): complement C3 [K03990]
  100560431: A.superbus venom factor 1 [K03990]
  100566793: venom factor [K03990]
  100566988: A.superbus venom factor 1 [K03990]
  c3ar1 (100559802): C3a anaphylatoxin chemotactic receptor [K04009]
  c5ar1 (100562629): C5a anaphylatoxin chemotactic receptor 1 [K04010]
  chrm1 (100565611): cholinergic receptor muscarinic 1 [K04129]
  chrm2 (100560735): cholinergic receptor muscarinic 2 [K04130]
  chrm3 (100555516): cholinergic receptor muscarinic 3 [K04131]
  chrm4 (100553418): muscarinic acetylcholine receptor M4 [K04132]
  chrm5 (100562127): cholinergic receptor muscarinic 5 [K04133]
  adra1a (100554316): alpha-1A adrenergic receptor [K04135]
  adra1d (100556537): adrenoceptor alpha 1D [K04137]
  100555911: adrenergic receptor alpha-2A [K04138]
  adra2a (100558331): adrenergic receptor alpha-2A [K04138]
  adra2b (100561798): adrenergic receptor alpha-2B [K04139]
  adrb1 (100563228): adrenoceptor beta 1 [K04141]
  adrb2 (100561097): adrenoceptor beta 2 [K04142]
  adrb3 (100553597): adrenoceptor beta 3 [K04143]
  drd1 (100560309): dopamine receptor D1 [K04144]
  drd2 (100557445): dopamine receptor D2 [K04145]
  drd3 (100556183): dopamine receptor D3 [K04146]
  drd4 (100565088): dopamine receptor D4 [K04147]
  hrh1 (100561944): histamine receptor H1 [K04149]
  hrh2 (100561330): histamine receptor H2 [K04150]
  103279197: histamine H2 receptor-like [K04150]
  hrh3 (100552459): histamine receptor H3 [K04151]
  100559929: histamine receptor H3 [K04151]
  htr1f (100555064): 5-hydroxytryptamine receptor 1 [K04153]
  htr1e (100557862): 5-hydroxytryptamine receptor 1 [K04153]
  htr1b (100559512): 5-hydroxytryptamine receptor 1 [K04153]
  htr1a (100566343): 5-hydroxytryptamine receptor 1 [K04153]
  htr1d (100567758): 5-hydroxytryptamine receptor 1 [K04153]
  htr2c (100564939): 5-hydroxytryptamine receptor 2A [K04157]
  htr2a (100568225): 5-hydroxytryptamine receptor 2A [K04157]
  htr2b (103280552): 5-hydroxytryptamine receptor 2B [K04157]
  htr4 (100558724): 5-hydroxytryptamine receptor 4 [K04160]
  htr5a (100556449): 5-hydroxytryptamine receptor 5A [K04161]
  htr6 (103281757): 5-hydroxytryptamine receptor 6 [K04162]
  100560142: 5-hydroxytryptamine receptor 7 [K04163]
  htr7 (100567340): 5-hydroxytryptamine receptor 7 [K04163]
  agtr1 (100555655): angiotensin II receptor type 1 [K04166]
  agtr2 (100565925): angiotensin II receptor type 2 [K04167]
  nmbr (100560895): neuromedin B receptor [K04168]
  grpr (100565692): gastrin releasing peptide receptor [K04169]
  brs3 (100563577): bombesin receptor subtype-3 [K04170]
  brs3 (103280975): bombesin receptor subtype-3 [K04170]
  aplnr (100561089): apelin receptor [K04174]
  aplnr (100568222): apelin receptor [K04174]
  cckar (100565848): cholecystokinin A receptor [K04194]
  103282605: cholecystokinin receptor-like [K04195]
  ednra (100559070): endothelin receptor type A [K04197]
  ednrb (100564974): endothelin receptor type B [K04198]
  100568056: endothelin B receptor [K04198]
  mc2r (100558671): melanocortin 2 receptor [K04200]
  mc3r (100555674): melanocortin 3 receptor [K04201]
  mc4r (100557051): melanocortin 4 receptor [K04202]
  mc5r (103278545): melanocortin 5 receptor [K04203]
  npy1r (100561643): neuropeptide Y receptor type 1 [K04204]
  npy2r (100551740): neuropeptide Y receptor type 2 [K04205]
  100564439: neuropeptide Y receptor type 2 [K04205]
  npy5r (100561049): neuropeptide Y receptor type 5 [K04207]
  100559715: neuropeptide Y receptor type 6 [K04208]
  gpr83 (100555100): G protein-coupled receptor 83 [K04210]
  ntsr1 (100559726): neurotensin receptor 1 [K04211]
  oprd1 (100553542): delta-type opioid receptor [K04213]
  oprk1 (100556652): kappa-type opioid receptor [K04214]
  oprm1 (100563384): mu-type opioid receptor [K04215]
  oprl1 (100562285): nociceptin receptor [K04216]
  sstr2 (100563000): somatostatin receptor 2 [K04218]
  sstr3 (100561243): somatostatin receptor 3 [K04219]
  sstr5 (100567150): somatostatin receptor 5 [K04221]
  tacr1 (100564819): tachykinin receptor 1 [K04222]
  tacr2 (100566949): tachykinin receptor 2 [K04223]
  avpr1a (100554491): arginine vasopressin receptor 1A [K04226]
  avpr1b (100562094): arginine vasopressin receptor 1B [K04227]
  avpr2 (100562801): arginine vasopressin receptor 2 [K04228]
  oxtr (100561315): oxytocin receptor [K04229]
  galr1 (100555921): galanin receptor 1 [K04230]
  100567205: galanin receptor 1 [K04230]
  galr2 (100554342): galanin receptor 2 [K04231]
  galr3 (100563217): galanin receptor 3 [K04232]
  f2rl1 (100566476): coagulation factor II (thrombin) receptor-like 1 [K04234]
  f2rl2 (100554663): coagulation factor II (thrombin) receptor-like 2 [K04235]
  hcrtr2 (100554062): hypocretin (orexin) receptor 2 [K04239]
  100553797: neuropeptide FF receptor 1 [K04240]
  npffr1 (100566417): neuropeptide FF receptor 1 [K04240]
  100556613: urotensin-2 receptor-like [K04241]
  fshr (100566986): follicle stimulating hormone receptor [K04247]
  tshr (100565546): thyrotropin receptor [K04249]
  ptger1 (100566536): prostaglandin E receptor 1 [K04258]
  ptger2 (100565412): prostaglandin E receptor 2 [K04259]
  ptger3 (100564929): prostaglandin E receptor 3 [K04260]
  ptger4 (100567643): prostaglandin E receptor 4 [K04261]
  ptgfr (100568055): prostaglandin F receptor [K04262]
  ptgir (100565731): prostacyclin receptor [K04263]
  100567853: adenosine receptor A1 [K04265]
  adora2a (100554785): adenosine A2a receptor [K04266]
  adora3 (100559260): adenosine receptor A3 [K04268]
  p2ry6 (100552148): P2Y purinoceptor 6 [K04272]
  100553477: lysophosphatidic acid receptor 6 [K04273]
  lpar6 (103279739): lysophosphatidic acid receptor 6 [K04273]
  p2ry10 (100562253): P2Y purinoceptor 10 [K04274]
  100563831: P2Y purinoceptor 10 [K04274]
  100556160: lysophosphatidic acid receptor 4 [K04275]
  lpar4 (100562456): lysophosphatidic acid receptor 4 [K04275]
  gpr35 (100557680): C-X-C chemokine receptor type 8 [K04276]
  cnr1 (100555903): cannabinoid receptor 1 [K04277]
  cnr2 (100563830): cannabinoid receptor 2 [K04278]
  ptafr (100556475): platelet activating factor receptor [K04279]
  gnrhr (100552021): gonadotropin-releasing hormone receptor [K04280]
  trhr (100562678): thyrotropin releasing hormone receptor [K04282]
  100562947: thyrotropin-releasing hormone receptor-like [K04282]
  ghsr (100552910): growth hormone secretagogue receptor [K04284]
  100563939: growth hormone secretagogue receptor [K04284]
  100553233: melatonin receptor type 1A [K04285]
  mtnr1a (100557231): melatonin receptor type 1A [K04285]
  gpr50 (100564468): melatonin receptor type 1A [K04285]
  mtnr1b (100560838): melatonin receptor type 1B [K04286]
  s1pr1 (100557619): sphingosine 1-phosphate receptor 1 [K04288]
  lpar1 (100565601): lysophosphatidic acid receptor 1 [K04289]
  s1pr3 (100553359): sphingosine 1-phosphate receptor 3 [K04290]
  lpar2 (100565184): lysophosphatidic acid receptor 2 [K04291]
  s1pr2 (100566126): sphingosine 1-phosphate receptor 2 [K04292]
  s1pr4 (100565734): sphingosine 1-phosphate receptor 4 [K04293]
  lpar3 (100554366): lysophosphatidic acid receptor 3 [K04294]
  s1pr5 (100555520): sphingosine 1-phosphate receptor 5 [K04295]
  100562088: leukotriene B4 receptor 1 [K04296]
  ltb4r (100562565): leukotriene B4 receptor 1 [K04296]
  ltb4r2 (103277547): leukotriene B4 receptor 2 [K04297]
  p2ry14 (103278181): P2Y purinoceptor 14 [K04299]
  100560819: proto-oncogene Mas [K04303]
  rxfp1 (100562228): relaxin family peptide receptor 1 [K04306]
  100556889: melanin-concentrating hormone receptor 1 [K04320]
  mchr1 (100564343): melanin-concentrating hormone receptor 1 [K04320]
  cysltr1 (100552079): cysteinyl leukotriene receptor 1 [K04322]
  calcr (100559199): calcitonin receptor [K04576]
  calcrl (100556269): calcitonin receptor-like [K04577]
  crhr1 (100554822): corticotropin releasing hormone receptor 1 [K04578]
  crhr2 (100563346): corticotropin releasing hormone receptor 2 [K04579]
  gipr (100556423): gastric inhibitory polypeptide receptor [K04580]
  glp1r (103283040): glucagon-like peptide 1 receptor [K04581]
  glp2r (100557611): glucagon-like peptide 2 receptor [K04582]
  gcgr (100553496): glucagon receptor [K04583]
  100562512: glucagon receptor [K04583]
  ghrhr (100563734): growth hormone releasing hormone receptor [K04584]
  100556910: parathyroid hormone receptor 1 [K04585]
  pth1r (100557200): parathyroid hormone receptor 1 [K04585]
  pth2r (100561956): parathyroid hormone receptor 2 [K04586]
  adcyap1r1 (100563932): pituitary adenylate cyclase-activating polypeptide type I receptor [K04587]
  sctr (100560880): secretin receptor [K04588]
  100564129: vasoactive intestinal peptide receptor 1 [K04589]
  vipr1 (100564326): vasoactive intestinal peptide receptor 1 [K04589]
  grm1 (100564433): glutamate metabotropic receptor 1 [K04603]
  grm5 (100563209): glutamate metabotropic receptor 5 [K04604]
  grm2 (100566733): metabotropic glutamate receptor 2 [K04605]
  grm3 (100554492): metabotropic glutamate receptor 3 [K04606]
  grm4 (100563466): metabotropic glutamate receptor 4 [K04607]
  grm6 (100565811): metabotropic glutamate receptor 6 [K04608]
  grm7 (100567449): metabotropic glutamate receptor 7 [K04609]
  grm8 (100564323): metabotropic glutamate receptor 8 [K04610]
  gabbr1 (100552186): gamma-aminobutyric acid type B receptor [K04615]
  gabbr2 (100561239): gamma-aminobutyric acid type B receptor [K04615]
  gpr156 (103280205): gamma-aminobutyric acid type B receptor-like [K04617]
  chrna1 (100557909): nicotinic acetylcholine receptor alpha-1 [K04803]
  chrna2 (100563759): nicotinic acetylcholine receptor alpha-2 [K04804]
  chrna4 (100560972): nicotinic acetylcholine receptor alpha-4 [K04806]
  chrna6 (100563429): nicotinic acetylcholine receptor alpha-6 [K04808]
  100562246: neuronal acetylcholine receptor subunit alpha-7 [K04809]
  100562855: neuronal acetylcholine receptor subunit alpha-7 [K04809]
  chrna9 (100558678): nicotinic acetylcholine receptor alpha-9 [K04810]
  chrna10 (100555962): nicotinic acetylcholine receptor alpha-10 [K04811]
  chrnb2 (100555506): nicotinic acetylcholine receptor beta-2 [K04813]
  chrnb3 (100563627): nicotinic acetylcholine receptor beta-3 [K04814]
  chrnd (100563820): nicotinic acetylcholine receptor delta [K04816]
  chrne (100554201): nicotinic acetylcholine receptor epsilon [K04817]
  chrng (100565393): nicotinic acetylcholine receptor gamma [K04818]
  taar1 (100553388): trace amine associated receptor [K05051]
  taar2 (100553586): trace amine associated receptor [K05051]
  taar5 (100553785): trace amine associated receptor [K05051]
  nmur1 (100566959): neuromedin U receptor 1 [K05052]
  nmur2 (100560668): neuromedin U receptor 2 [K05053]
  lepr (100558934): leptin receptor [K05062]
  ghr (100565883): growth hormone receptor [K05080]
  gabra3 (100556337): gamma-aminobutyric acid receptor subunit alpha [K05175]
  gabra6 (100556488): gamma-aminobutyric acid receptor subunit alpha [K05175]
  gabra1 (100556680): gamma-aminobutyric acid receptor subunit alpha [K05175]
  gabra4 (100563035): gamma-aminobutyric acid receptor subunit alpha [K05175]
  gabra5 (100563789): gamma-aminobutyric acid receptor subunit alpha [K05175]
  gabra2 (100565311): gamma-aminobutyric acid receptor subunit alpha [K05175]
  gabrb3 (100553766): gamma-aminobutyric acid receptor subunit beta [K05181]
  gabrb2 (100554404): gamma-aminobutyric acid receptor subunit beta [K05181]
  gabrb1 (100561121): gamma-aminobutyric acid receptor subunit beta [K05181]
  gabre (100553795): gamma-aminobutyric acid receptor subunit epsilon [K05185]
  gabrg2 (100555118): gamma-aminobutyric acid receptor subunit gamma [K05186]
  gabrg3 (100563986): gamma-aminobutyric acid receptor subunit gamma [K05186]
  gabrg1 (100564920): gamma-aminobutyric acid receptor subunit gamma [K05186]
  100552978: gamma-aminobutyric acid receptor subunit pi [K05189]
  gabrp (100555119): gamma-aminobutyric acid receptor subunit pi [K05189]
  gabrr1 (100555515): gamma-aminobutyric acid receptor subunit rho [K05190]
  gabrr2 (100559434): gamma-aminobutyric acid receptor subunit rho [K05190]
  gabrr3 (100565369): gamma-aminobutyric acid receptor subunit rho [K05190]
  gabrq (100556141): gamma-aminobutyric acid receptor subunit theta [K05192]
  glra1 (100560473): glycine receptor alpha 1 [K05193]
  glra2 (100554674): glycine receptor alpha-2 [K05194]
  glra3 (100566223): glycine receptor alpha-3 [K05195]
  glrb (100567921): glycine receptor beta [K05196]
  gria1 (100561582): glutamate receptor 1 [K05197]
  gria2 (100567723): glutamate receptor 2 [K05198]
  gria3 (100555169): glutamate receptor 3 [K05199]
  gria4 (100560511): glutamate receptor 4 [K05200]
  grik1 (100552386): glutamate receptor, ionotropic kainate 1 [K05201]
  grik2 (100568226): glutamate receptor, ionotropic kainate 2 [K05202]
  grik3 (100553932): glutamate receptor, ionotropic kainate 3 [K05203]
  grik4 (100566372): glutamate receptor, ionotropic kainate 4 [K05204]
  grik5 (100556356): glutamate receptor, ionotropic kainate 5 [K05205]
  grid1 (100551761): glutamate receptor delta-1 subunit [K05206]
  grid2 (100552526): glutamate receptor delta-2 subunit [K05207]
  grin1 (100553024): glutamate ionotropic receptor NMDA type subunit 1 [K05208]
  grin2a (100557524): glutamate ionotropic receptor NMDA type subunit 2A [K05209]
  grin2b (100566053): glutamate ionotropic receptor NMDA type subunit 2B [K05210]
  grin2c (100560039): glutamate ionotropic receptor NMDA type subunit 2C [K05211]
  grin2d (100556989): glutamate ionotropic receptor NMDA type subunit 2D [K05212]
  grin3a (100565030): glutamate ionotropic receptor NMDA type subunit 3A [K05213]
  grin3b (100564759): glutamate receptor ionotropic, NMDA 3B [K05214]
  p2rx2 (100553798): purinergic receptor P2X 2 [K05216]
  p2rx3 (100567834): purinergic receptor P2X 3 [K05217]
  p2rx4 (100561452): purinergic receptor P2X 4 [K05218]
  p2rx7 (100561255): purinergic receptor P2X 7 [K05220]
  p2rx6 (100555164): purinergic receptor P2X 6 [K05221]
  trpv1 (100560102): transient receptor potential cation channel subfamily V member 1 [K05222]
  grp (103280257): gastrin releasing peptide [K05224]
  cck (100567148): cholecystokinin [K05226]
  edn3 (100565931): endothelin 3 [K05227]
  pomc (100553085): proopiomelanocortin [K05228]
  pmch (100562359): pro-melanin concentrating hormone [K05229]
  npy (100559865): neuropeptide Y [K05232]
  pyy (100566430): peptide YY [K05233]
  nts (100561829): neurotensin [K05235]
  sst (100561399): somatostatin [K05237]
  cort (103280983): cortistatin [K05238]
  tac1 (100561964): tachykinin precursor 1 [K05239]
  tac3 (103277773): tachykinin 3 [K05240]
  gal (103278544): galanin and GMAP prepropeptide [K05244]
  103280315: galanin peptides [K05244]
  hcrt (100555806): hypocretin neuropeptide precursor [K05246]
  npff (100558395): neuropeptide FF-amide peptide precursor [K05247]
  nmu (103278981): neuromedin U [K05249]
  fshb (100568157): follicle stimulating hormone beta subunit [K05250]
  tshb (100552987): thyroid stimulating hormone beta [K05251]
  trh (100554480): thyrotropin releasing hormone [K05253]
  ghrl (100560333): ghrelin and obestatin prepropeptide [K05254]
  crh (100564979): corticotropin releasing hormone [K05256]
  ucn3 (100553243): urocortin 3 [K05257]
  103279270: glucagon-1 [K05258]
  gcg (100553931): glucagon [K05259]
  103277774: exendin-3 [K05259]
  pth (100565647): parathyroid hormone [K05261]
  adcyap1 (100559655): adenylate cyclase activating polypeptide 1 [K05262]
  vip (100559234): vasoactive intestinal peptide [K05264]
  mln (100553841): motilin [K05265]
  mlnr (100562267): motilin receptor [K05266]
  npb (100552707): neuropeptide B [K05267]
  npbwr1 (100559012): neuropeptides B/W receptor 1 [K05268]
  lep (100552163): leptin [K05424]
  100555670: somatotropin [K05438]
  prl (100561954): prolactin [K05439]
  thra (100561253): thyroid hormone receptor, alpha [K05547]
  tspo (100553123): translocator protein [K05770]
  tspo2 (100564851): translocator protein [K05770]
  nr3c1 (100563783): nuclear receptor subfamily 3 group C member 1 [K05771]
  drd5 (100558419): dopamine receptor D5 [K05840]
  100566713: D(1) dopamine receptor-like [K05840]
  100568121: D(1) dopamine receptor-like [K05840]
  iapp (100558344): islet amyloid polypeptide [K08039]
  thrb (103280334): thyroid hormone receptor beta [K08362]
  kiss1r (100567120): KISS1 receptor [K08374]
  npffr2 (100555144): neuropeptide FF receptor 2 [K08375]
  npsr1 (100558091): neuropeptide S receptor [K08376]
  npbwr2 (100562082): neuropeptides B/W receptor 2 [K08377]
  100556702: P2Y purinoceptor 8-like [K08386]
  p2ry11 (100565726): P2Y purinoceptor 11 [K08387]
  p2ry13 (103278183): P2Y purinoceptor 13 [K08388]
  100566112: lutropin subunit beta [K08521]
  cga (100557664): glycoprotein hormones, alpha polypeptide [K08522]
  agt (100567502): angiotensinogen [K09821]
  calcb (100561150): calcitonin related polypeptide beta [K12332]
  adm (100560660): adrenomedullin [K12333]
  pdyn (100560284): prodynorphin [K15840]
  edn1 (100554891): endothelin 1 [K16366]
  pgrmc2 (100556518): progesterone receptor membrane component 2 [K17278]
  pgrmc1 (100558978): progesterone receptor membrane component 1 [K17278]
  penk (100556154): proenkephalin [K18832]
  rln2 (103277661): uncharacterized LOC103277661 [K21998]
  rln3 (100559443): relaxin 3 [K22000]
  insl5 (107983430): insulin like 5 [K22001]
  npw (103281158): neuropeptide W [K23141]
  pth2 (103280316): parathyroid hormone 2 [K23143]
  lypd6 (100562304): Ly-6/uPAR domain-containing protein 6 [K25367]
  lypd6b (100562102): Ly-6/uPAR domain-containing protein 6B [K25368]
  gpha2 (100555894): glycoprotein hormone alpha 2 [K25483]
  gphb5 (100510787): glycoprotein hormone beta 5 [K25484]
  nps (100554483): neuropeptide S [K25691]
  npvf (100561051): neuropeptide VF precursor [K25692]
  qrfp (103282221): pyroglutamylated RFamide peptide [K25693]
  spx (100554038): spexin hormone [K25694]
  SPX2 (107982380): spexin-like [K25694]
  pnoc (103280862): prepronociceptin [K25696]
  ogfr (100553842): opioid growth factor receptor [K27951]
  ogfrl1 (100567838): opioid growth factor receptor [K27951]
